A KEGG organism pathway
Organism: Kitasatospora albolonga (Prokaryotes > Bacteria > Actinomycetota > Kitasatospora)
Derived from the reference map by orthology, which does not show that the pathway is active here.

## Reactions
  Malonyl-CoA => 3,5,7,9,11,13,15-Heptaoxo-hexadecanoyl-[acp]. 8 Malonyl-CoA + Acyl-carrier protein <=> 3,5,7,9,11,13,15-Heptaoxo-hexadecanoyl-[acp] + 8 CO2 + 8 CoA (R09258, EC 2.3.1.-). Catalysed by minimal PKS ketosynthase (KS/KS alpha): B7C62_31265; minimal PKS chain-length factor (CLF/KS beta): B7C62_31270; minimal PKS acyl carrier protein: B7C62_31275.
  3,5,7,9,11,13,15-Heptaoxo-hexadecanoyl-[acp] <=> 7,9,12-Octaketide intermediate 1 (R09259). Catalysed by minimal PKS ketosynthase (KS/KS alpha): B7C62_31265; minimal PKS chain-length factor (CLF/KS beta): B7C62_31270; minimal PKS acyl carrier protein: B7C62_31275.
  7,9,12-Octaketide intermediate 1 => 7,9,12-Octaketide intermediate 2. 7,9,12-Octaketide intermediate 1 + NADPH + H+ <=> 7,9,12-Octaketide intermediate 2 + NADP+ (R09262, EC 1.1.1.-). Catalysed by ketoreductase: B7C62_31020.
  7,9,12-Octaketide intermediate 2 => 7,9,12-Octaketide intermediate 3. 7,9,12-Octaketide intermediate 2 <=> 7,9,12-Octaketide intermediate 3 + 2 H2O (R09265, EC 4.2.1.-). Catalysed by aromatase: B7C62_31200.
  Malonamoyl-[acyl-carrier protein] + Malonyl-CoA => 18-Carbamoyl-3,5,7,9,11,13,15,17-octaoxooctadecanoyl-[acp]. Malonamoyl-[acyl-carrier protein] + 8 Malonyl-CoA <=> 18-Carbamoyl-3,5,7,9,11,13,15,17-octaoxooctadecanoyl-[acp] + 8 CO2 + 8 CoA (R11516, EC 2.3.1.260). Catalysed by minimal PKS ketosynthase (KS/KS alpha): B7C62_31265; minimal PKS chain-length factor (CLF/KS beta): B7C62_31270; minimal PKS acyl carrier protein: B7C62_31275.
  18-Carbamoyl-3,5,7,9,11,13,15,17-octaoxooctadecanoyl-[acp] => C-9 Reduced nonaketamide. 18-Carbamoyl-3,5,7,9,11,13,15,17-octaoxooctadecanoyl-[acp] + NADPH + H+ <=> C-9 Reduced nonaketamide + NADP+ (R06642, EC 1.1.1.-). Catalysed by ketoreductase: B7C62_31020.
  Malonyl-CoA => 3,5,7,9,11,13,15,17,19-Nonaoxo-eicosanoyl-[acp]. 10 Malonyl-CoA + Acyl-carrier protein <=> 3,5,7,9,11,13,15,17,19-Nonaoxo-eicosanoyl-[acp] + 10 CO2 + 10 CoA (R06643, EC 2.3.1.235, 2.3.1.-). Catalysed by minimal PKS ketosynthase (KS/KS alpha): B7C62_31265; minimal PKS chain-length factor (CLF/KS beta): B7C62_31270; minimal PKS acyl carrier protein: B7C62_31275.
  7,9,12-Decaketide intermediate 1 => 7,9,12-Decaketide intermediate 2. 7,9,12-Decaketide intermediate 1 + NADPH + H+ <=> 7,9,12-Decaketide intermediate 2 + NADP+ (R09263, EC 1.1.1.-). Catalysed by ketoreductase: B7C62_31020.
  Acetyl-CoA + Malonyl-CoA => 3,5,7,9,11,13,15-Heptaoxo-hexadecanoyl-[acp]. Acetyl-CoA + 7 Malonyl-CoA + Acyl-carrier protein <=> 3,5,7,9,11,13,15-Heptaoxo-hexadecanoyl-[acp] + 7 CO2 + 7 CoA (R06635, EC 2.3.1.-). Catalysed by minimal PKS ketosynthase (KS/KS alpha): B7C62_31265; minimal PKS chain-length factor (CLF/KS beta): B7C62_31270; minimal PKS acyl carrier protein: B7C62_31275.
  Butanoyl-CoA + Malonyl-CoA => 3,5,7,9,11,13,15-Heptaoxo-octadecanoyl-[acp]. Butanoyl-CoA + 7 Malonyl-CoA + Acyl-carrier protein <=> 3,5,7,9,11,13,15-Heptaoxo-octadecanoyl-[acp] + 7 CO2 + 7 CoA (R06637, EC 2.3.1.-). Catalysed by minimal PKS ketosynthase (KS/KS alpha): B7C62_31265; minimal PKS chain-length factor (CLF/KS beta): B7C62_31270; minimal PKS acyl carrier protein: B7C62_31275.
  Malonyl-CoA + Propanoyl-CoA => 3,5,7,9,11,13,15,17,19-Nonaoxo-henicosanoyl-[acp]. Propanoyl-CoA + 9 Malonyl-CoA + Acyl-carrier protein <=> 3,5,7,9,11,13,15,17,19-Nonaoxo-henicosanoyl-[acp] + 9 CO2 + 9 CoA (R06644, EC 2.3.1.-). Catalysed by minimal PKS ketosynthase (KS/KS alpha): B7C62_31265; minimal PKS chain-length factor (CLF/KS beta): B7C62_31270; minimal PKS acyl carrier protein: B7C62_31275.
  Links 7,9,12-Decaketide intermediate 4 and 7,9,12-Decaketide intermediate 5. 7,9,12-Decaketide intermediate 4 + NADPH + H+ <=> 7,9,12-Decaketide intermediate 5 + NADP+ (R09264, EC 1.1.1.-). Catalysed by ketoreductase: B7C62_31020.
  Butanoyl-CoA + Malonyl-CoA => 3,5,7,9,11,13,15,17,19-Nonaoxo-docosanoyl-[acp]. Butanoyl-CoA + 9 Malonyl-CoA + Acyl-carrier protein <=> 3,5,7,9,11,13,15,17,19-Nonaoxo-docosanoyl-[acp] + 9 CO2 + 9 CoA (R06645, EC 2.3.1.-). Catalysed by minimal PKS ketosynthase (KS/KS alpha): B7C62_31265; minimal PKS chain-length factor (CLF/KS beta): B7C62_31270; minimal PKS acyl carrier protein: B7C62_31275.

This pathway is Biosynthesis of type II polyketide backbone - Kitasatospora albolonga.
KEGG pathway kab01056
Class: Metabolism > Metabolism of terpenoids and polyketides

## Modules complete in this genome
  Type II polyketide backbone biosynthesis, acyl-CoA + malonyl-CoA => polyketide (M00778)
